Pathway: Glycosylphosphatidylinositol (GPI)-anchor biosynthesis - Lodderomyces elongisporus
KEGG pathway lel00563
Organism: Lodderomyces elongisporus (Eukaryotes > Fungi > Ascomycetes > Pichiomycetes)
Derived from the reference map by orthology, which does not show that the pathway is active here.
Class: Metabolism > Glycan biosynthesis and metabolism

Cell surface proteins can be attached to the cell membrane via the glycolipid structure called glycosylphosphatidylinositol (GPI) anchor. Hundreds of GPI-anchored proteins have been identified in many eukaryotes ranging from protozoa and fungi to mammals. All protein-linked GPI anchors share a common core structure, characterized by the substructure Man (a1-4) GlcN (a1-6) myo-inositol-1P-lipid. Biosynthesis of GPI anchors proceeds in three stages: (i) preassembly of a GPI precursor in the ER membrane, (ii) attachment of the GPI to the C-terminus of a newly synthesized protein in the lumen of the ER, and (iii) lipid remodeling and/or carbohydrate side-chain modifications in the ER and the Golgi. Defects of GPI anchor biosynthesis gene result in a genetic disorder, paroxysmal nocturnal hemoglobinuria.

GPI-anchor biosynthesis, core oligosaccharide (module M00065, partly present)
(1) 1-Phosphatidyl-D-myo-inositol => (GlcNAc)1 (Ino-P)1. UDP-N-acetyl-D-glucosamine + 1-Phosphatidyl-D-myo-inositol <=> UDP + G00143 (R05916, EC 2.4.1.198). Catalysed by phosphatidylinositol N-acetylglucosaminyltransferase subunit A: SPT14 (PVL30_002856); phosphatidylinositol N-acetylglucosaminyltransferase subunit H: PVL30_000179; phosphatidylinositol N-acetylglucosaminyltransferase subunit C: GPI2 (PVL30_002618); phosphatidylinositol N-acetylglucosaminyltransferase subunit Q: gpi1 (PVL30_003674); phosphatidylinositol N-acetylglucosaminyltransferase subunit P: GPI19 (PVL30_000602); dolichol phosphate-mannose biosynthesis regulatory protein: dpm2 (PVL30_005377).
(2) (GlcNAc)1 (Ino-P)1 => (GlcN)1 (Ino-P)1. G00143 + H2O <=> G00144 + Acetate (R05917, EC 3.5.1.89). Catalysed by N-acetylglucosaminylphosphatidylinositol deacetylase: GPI12 (PVL30_000645).
(3) (GlcN)1 (Ino-P)1 => (GlcN)1 (Ino(acyl)-P)1. G00144 + Palmitoyl-CoA <=> G00145 + CoA (R05918, EC 2.3.-.-). Catalysed by glucosaminylphosphatidylinositol acyltransferase: GWT1 (PVL30_000981).
(4) (GlcN)1 (Ino(acyl)-P)1 => (GlcN)1 (Ino(acyl)-P)1 (Man)1. Dolichyl phosphate D-mannose + G00145 <=> Dolichyl phosphate + G00146 (R05919, EC 2.4.1.-). Catalysed by GPI mannosyltransferase 1 subunit M: GPI14 (PVL30_003937).
(5) (GlcN)1 (Ino(acyl)-P)1 (Man)1 <=> (GlcN)1 (Ino(acyl)-P)1 (Man)2. G00146 + Dolichyl phosphate D-mannose <=> G13128 + Dolichyl phosphate (R12350, EC 2.4.1.-). Catalysed by GPI mannosyltransferase 2: GPI18 (PVL30_001649).
(6) (GlcN)1 (Ino(acyl)-P)1 (Man)2 <=> (GlcN)1 (Ino(acyl)-P)1 (Man)2 (EtN)1 (P)1. G13128 + Phosphatidylethanolamine <=> G00148 + 1,2-Diacyl-sn-glycerol (R12351, EC 2.7.-.-). Catalysed by GPI ethanolamine phosphate transferase 1: MCD4 (PVL30_000462).
(7) (GlcN)1 (Ino(acyl)-P)1 (Man)2 (EtN)1 (P)1 => (GlcN)1 (Ino(acyl)-P)1 (Man)3 (EtN)1 (P)1. Dolichyl phosphate D-mannose + G00148 <=> Dolichyl phosphate + G00149 (R05922, EC 2.4.1.-). Catalysed by GPI mannosyltransferase 3: GPI10 (PVL30_004716).
(8) (GlcN)1 (Ino(acyl)-P)1 (Man)3 (EtN)1 (P)1 => (GlcN)1 (Ino(acyl)-P)1 (Man)3 (EtN)2 (P)2. Phosphatidylethanolamine + G00149 <=> 1,2-Diacyl-sn-glycerol + G13044 (R08107, EC 2.7.-.-). Catalysed by GPI ethanolamine phosphate transferase 2/3 subunit F: GPI11 (PVL30_004197); GPI ethanolamine phosphate transferase 3 subunit O: GPI13 (PVL30_001240).
(9) (GlcN)1 (Ino(acyl)-P)1 (Man)3 (EtN)2 (P)2 => (GlcN)1 (Ino(acyl)-P)1 (Man)3 (EtN)3 (P)3. Phosphatidylethanolamine + G13044 <=> 1,2-Diacyl-sn-glycerol + G13152 (R12702, EC 2.7.-.-). Catalysed by GPI ethanolamine phosphate transferase 2/3 subunit F: GPI11; ethanolamine phosphate transferase 2 subunit G: LAS21 (PVL30_001752).

GPI-anchor remodeling (module M00983, partly present)
(1) C22970 => C22971. C22970 + H2O <=> C22971 + Hexadecanoic acid (R13398, EC 3.-.-.-). Catalysed by GPI inositol-deacylase: BST1 (PVL30_001658).
(2) C22971 => C22963. C22971 + H2O <=> C22963 + Ethanolamine phosphate (R13399, EC 3.1.-.-). Catalysed by ethanolamine phosphate phosphodiesterase: PVL30_002275, PVL30_004785.
(3) C22963 => C22964. C22963 + H2O <=> C22964 + Unsaturated fatty acid (R13394, EC 3.1.1.-). Catalysed by post-GPI attachment to proteins factor 3: PVL30_004707, PVL30_004711.
(4) C22964 => C22965. Reaction R13396. No gene is listed for this step.

Further reactions
Dolichyl phosphate D-mannose + (GlcN)1 (Ino(acyl)-P)1 (Man)3 (EtN)1 (P)1 => (GlcN)1 (Ino(acyl)-P)1 (Man)4 (EtN)1 (P)1. Dolichyl phosphate D-mannose + G00149 <=> Dolichyl phosphate + G00140 (R07129, EC 2.4.1.-). Catalysed by GPI mannosyltransferase 4: SMP3 (PVL30_001266).
(GlcN)1 (Ino(acyl)-P)1 (Man)4 (EtN)1 (P)1 + Phosphatidylethanolamine => (GlcN)1 (Ino(acyl)-P)1 (Man)4 (EtN)2 (P)2. Phosphatidylethanolamine + G00140 <=> 1,2-Diacyl-sn-glycerol + G00141 (R05923, EC 2.7.-.-). Catalysed by GPI ethanolamine phosphate transferase 2/3 subunit F: GPI11; GPI ethanolamine phosphate transferase 3 subunit O: GPI13.
(GlcN)1 (Ino(acyl)-P)1 (Man)4 (EtN)2 (P)2 + Phosphatidylethanolamine => (GlcN)1 (Ino(acyl)-P)1 (Man)4 (EtN)3 (P)3. Phosphatidylethanolamine + G00141 <=> 1,2-Diacyl-sn-glycerol + G00151 (R05924, EC 2.7.-.-). Catalysed by GPI ethanolamine phosphate transferase 2/3 subunit F: GPI11; ethanolamine phosphate transferase 2 subunit G: LAS21.
C22972 => Hexadecanoic acid + C22966. C22972 + H2O <=> C22966 + Hexadecanoic acid (R12687, EC 3.-.-.-). Catalysed by GPI inositol-deacylase: BST1.
C22966 => C22967. C22966 + H2O <=> C22967 + Unsaturated fatty acid (R13395, EC 3.1.1.-). Catalysed by post-GPI attachment to proteins factor 3: PVL30_004707, PVL30_004711.
Cerotoyl-CoA + C22967 => C22968. C22967 + Cerotoyl-CoA <=> C22968 + CoA (R13397). Catalysed by membrane-bound O-acyltransferase GUP1_2: GUP1 (PVL30_003022).

Other genes on the map
GAA1 (PVL30_004812): Glycosyl phosphatidyl inositol protein transamidase complex subunit [K05289]
GPI8 (PVL30_000808): glycosylphosphatidylinositol anchor biosynthesis [K05290]
GPI17 (PVL30_004816): GPI transamidase component [K05291]
GPI16 (PVL30_004288): Subunit of the glycosylphosphatidylinositol transamidase complex-like protein [K05292]
PVL30_004670: uncharacterized protein [K05293]
CWH43 (PVL30_000165): Protein cwh43 [K27881]
